# transport pathway

Organism: Pan paniscus
Source: Rat Genome Database Pathway Ontology annotations
Evidence codes: ISO sequence orthology

A pathway that mediates or facilitates the movement of biochemical material, organic and inorganic substances and/or drugs.

Genes annotated directly (2):
- ABCA3 (ATP binding cassette subfamily A member 3): ISO PMID:15985750
- ABCA5 (ATP binding cassette subfamily A member 5): ISO PMID:16162093

Further genes annotated to more specific terms (293):
ABCA1, ABCB4, ABCC10, ABCC2, ABCC3, ABCC5, ACTB, ACTR10, ACTR1A, ACTR2, ACTR3, AKT1, AKT2, ALYREF, ANP32A, ANP32B, APOA1, APOO, APOOL, AQP1, AQP10, AQP2, AQP3, AQP4, AQP5,
AQP6, AQP7, AQP9, ARPC1A, ARPC1B, ARPC2, ARPC3, ARPC4, ARPC5, ASIP, ATP2A1, ATP2A2, ATP2A3, ATP2B1, ATP2B2, ATP2B3, ATP2B4, ATP2C1, ATP2C2, BAIAP2, CACNA1A, CACNA1B, CACNA1C, CACNA1D, CACNA1E,
CACNA1F, CACNA1G, CACNA1H, CACNA1I, CACNA1S, CACNB1, CACNB2, CACNB3, CACNB4, CALM1, CALM2, CALM3, CAPZA1, CAV1, CAV2, CBL, CETP, CFL1, CHCHD3, CHCHD4, CHCHD6, CNGA1, CNGA2, CNGA3, CNGA4,
CNGB1, CNGB3, CP, CRK, CYBRD1, CYFIP1, CYP27A1, DCTN1, DCTN2, DCTN3, DCTN4, DCTN5, DCTN6, DDX19B, DDX39B, DENND1C, DENND4A, DENND4B, DENND4C, DNAJC19, DYNC1H1, DYNC1I1, DYNC1I2, DYNC1LI1, DYNC1LI2,
DYNLL1, DYNLL2, DYNLRB1, DYNLRB2, DYNLT1, DYNLT3, EIF4E, ELAVL1, FEZ1, GFER, GLE1, GRPEL1, GRPEL2, GSK3B, GYS1, HAMP, HEPH, HSPA9, IMMP1L, IMMP2L, IMMT, INS, INSR, IQGAP1, ITPR1,
ITPR2, ITPR3, KIF1B, KIF3A, KIF5A, KIF5B, KIF5C, LCAT, LIMK1, LIPC, LNPEP, LOC100976160, LOC100976982, LOC100987557, LOC100987781, LOC100989340, LOC100990398, LOC100991564, LRPPRC, MCOLN1, MCU, MICOS10, MIPEP, MTX2, MYO1C,
MYO5A, MYO5B, NUP107, NUP133, NUP153, NUP160, NUP214, NUP37, NUP43, NUP54, NUP58, NUP62, NUP85, NUP98, NXF1, NXF3, NXT1, ORAI2, ORAI3, OXA1L, PAK1, PAM16, PLEKHG4, PLTP, PMPCA,
PMPCB, PPP1CC, PPP1R3A, PREX1, PRKCI, PRKCZ, PRNP, RAB10, RAB11A, RAB13, RAB14, RAB2A, RAB3IP, RAB4A, RAB5A, RAB8A, RAB8B, RAC1, RAN, RANBP1, RANGAP1, RAPGEF1, RHOQ, RHOT1, RHOT2,
ROMO1, RYR1, RYR2, RYR3, SAMM50, SCARB1, SEC13, SEH1L, SFN, SLC11A2, SLC20A1, SLC20A2, SLC22A6, SLC22A7, SLC24A1, SLC24A2, SLC24A3, SLC24A4, SLC24A5, SLC25A28, SLC25A37, SLC2A1, SLC2A2, SLC2A4, SLC34A1,
SLC34A2, SLC34A3, SLC39A14, SLC39A8, SLC40A1, SLC5A1, SLC5A2, SLC8A1, SLC8A2, SLC8A3, SLC8B1, SLCO1C1, SLCO4A1, SLCO4C1, SNAP23, SNPH, SORBS1, SSH1, STEAP3, STIM1, STIM2, STX4, STXBP3, STXBP4, SYBU,
TBC1D1, TBC1D4, TF, TFRC, THOC1, THOC2, THOC5, THOC6, THOC7, TIAM1, TIMM10, TIMM10B, TIMM13, TIMM17A, TIMM21, TIMM22, TIMM23, TIMM44, TIMM50, TIMM8A, TIMM8B, TIMM9, TOMM20, TOMM22, TOMM40,
TOMM5, TOMM6, TOMM7, TOMM70, TPCN1, TPCN2, TRAK1, TRAK2, TRIP10, VAMP2, XPNPEP3, XPO1, YWHAB, YWHAE, YWHAG, YWHAH, YWHAQ, YWHAZ

Identifier: PW:0000103
Parent terms: is a regulatory pathway
Child terms with annotated genes: transport pathway for the elimination of drugs, endogenous or exogenous compounds and metabolites (11); water transport pathway (9); protein transport pathway (43); altered transport pathway (3); sugar transport pathway (79); RNA transport pathway (37); phosphate transport pathway (5); cholesterol transport pathway (10); ion transport pathway (74); mitochondria transport pathway (33)
